Path2Models BMID000000142644: Phenylalanine, tyrosine and tryptophan biosynthesis
Organism: Cycloclasticus sp. (strain P1)
29 reactions and 21 genes.
The model assigns no subsystems; reactions are grouped by the KEGG pathway of their KEGG reaction, so a group may be only a fragment of its pathway. Arrows are two-way because the pipeline did not curate directions.

1. L-serine hydro-lyase [adding 1-C-(indol-3-yl)glycerol 3-phosphate; L-tryptophan and glyceraldehyde-3-phosphate-forming] (MNXR5139_i), EC 4.2.1.20
   H2O + D-glyceraldehyde 3-phosphate + L-tryptophan zwitterion ⇌ L-serine + (1S,2R)-1-C-(indol-3-yl)glycerol 3-phosphate(2-)  (intracellular)
   Genes: Q91_1082 or Q91_1083 or Q91_2222

2. (1S,2R)-1-C-(indol-3-yl)glycerol 3-phosphate D-glyceraldehyde-3-phosphate-lyase (MNXR5141_i), EC 4.1.2.8, 4.2.1.20
   indole + D-glyceraldehyde 3-phosphate ⇌ (1S,2R)-1-C-(indol-3-yl)glycerol 3-phosphate(2-)  (intracellular)
   Genes: Q91_1083

3. 1-(2-Carboxyphenylamino)-1-deoxy-D-ribulose-5-phosphate carboxy-lyase(cyclizing) (MNXR3091_i), EC 4.1.1.48
   H(+) + 1-(2-carboxylatophenylamino)-1-deoxy-D-ribulose 5-phosphate(3-) ⇌ CO(2) + H2O + (1S,2R)-1-C-(indol-3-yl)glycerol 3-phosphate(2-)  (intracellular)
   Genes: Q91_1998

4. prephenate hydro-lyase (decarboxylating; phenylpyruvate-forming) (MNXR4404_i), EC 1.3.1.12, 4.2.1.51, 4.2.1.91
   H(+) + prephenate ⇌ CO(2) + H2O + keto-phenylpyruvate  (intracellular)
   Genes: Q91_0685

5. L-arogenate hydro-lyase (decarboxylating; L-phenylalanine-forming) (MNXR8552_i), EC 4.2.1.51, 4.2.1.91
   H(+) + L-arogenate(1-) ⇌ CO(2) + H2O + L-phenylalanine  (intracellular)
   Genes: Q91_0685

6. Prephenate:NAD+ oxidoreductase(decarboxylating) (MNXR4402_i), EC 1.3.1.12, 1.3.1.43, 1.3.1.52
   prephenate + NAD(+) ⇌ NADH(2-) + CO(2) + 3-(4-hydroxyphenyl)pyruvate  (intracellular)
   Genes: Q91_0687

7. L-tyrosine:2-oxoglutarate aminotransferase (MNXR32524_i), EC 2.6.1.1, 2.6.1.5, 2.6.1.57, 2.6.1.9
   2-oxoglutarate + L-tyrosine zwitterion ⇌ 3-(4-hydroxyphenyl)pyruvate + L-glutamate  (intracellular)
   Genes: Q91_0769 or Q91_0686 or Q91_1632

8. Prephenate:NADP+ oxidoreductase(decarboxylating) (MNXR4403_i), EC 1.3.1.13, 1.3.1.43
   CO(2) + 3-(4-hydroxyphenyl)pyruvate + NADPH ⇌ NADP(+) + prephenate  (intracellular)
   Genes: Q91_0687

9. Shikimate:NADP+ 3-oxidoreductase (MNXR55917_i), EC 1.1.1.25, 1.1.1.282
   H(+) + NADPH + 3-Dehydroshikimate ⇌ NADP(+) + shikimate  (intracellular)
   Genes: Q91_2095

10. ATP:shikimate 3-phosphotransferase (MNXR4842_i), EC 2.7.1.71
   H(+) + 3-phosphoshikimate + ADP ⇌ ATP + shikimate  (intracellular)
   Genes: Q91_0057

11. Shikimate:pyrroloquinoline-quinone 3-oxidoreductase (MNXR59365_i), EC 1.1.5.8, 1.1.99.25
   3-Dehydroshikimate + pyrroloquinoline quinol(3-) ⇌ pyrroloquinoline quinone + shikimate  (intracellular)
   Genes: Q91_2095

12. shikimate:NAD+ 3-oxidoreductase (MNXR56274_i), EC 1.1.1.-, 1.1.1.25, 1.1.1.282
   H(+) + NADH(2-) + 3-Dehydroshikimate ⇌ shikimate + NAD(+)  (intracellular)
   Genes: Q91_2095

13. L-phenylalanine:NAD+ oxidoreductase (deaminating) (MNXR7121_i), EC 1.4.1.20, 1.4.1.9
   H2O + NAD(+) + L-phenylalanine ⇌ H(+) + NADH(2-) + NH4(+) + keto-phenylpyruvate  (intracellular)
   Genes: Q91_0686 or Q91_0769 or Q91_1632

14. chorismate pyruvate-lyase (amino-accepting; anthranilate-forming) (MNXR729_i), EC 4.1.3.27
   H(+) + anthranilate + H2O + pyruvate ⇌ NH4(+) + chorismate(2-)  (intracellular)
   Genes: Q91_1367 or Q91_2000 or Q91_2001

15. 5-O-(1-Carboxyvinyl)-3-phosphoshikimate phosphate-lyase (chorismate-forming) (MNXR1160_i), EC 4.2.3.5
   chorismate(2-) + phosphate ⇌ 5-O-(1-carboxylatovinyl)-3-phosphonatoshikimate  (intracellular)
   Genes: Q91_1522

16. Phosphoenolpyruvate:3-phosphoshikimate 5-O-(1-carboxyvinyl)-transferase (MNXR4464_i), EC 2.5.1.19
   3-phosphoshikimate + phosphoenolpyruvate ⇌ 5-O-(1-carboxylatovinyl)-3-phosphonatoshikimate + phosphate  (intracellular)
   Genes: Q91_0688

17. Chorismate pyruvate-lyase (amino-accepting) (MNXR32743_i), EC 4.1.3.27
   H(+) + anthranilate + pyruvate + L-glutamate ⇌ chorismate(2-) + L-glutamine zwitterion  (intracellular)
   Genes: Q91_1367 or Q91_2000 or Q91_2001

18. Chorismate pyruvatemutase (MNXR1159_i), EC 5.4.99.5
   chorismate(2-) ⇌ prephenate  (intracellular)
   Genes: Q91_0685

19. L-Phenylalanine:oxygen oxidoreductase (deaminating) (MNXR10200_i), EC 1.4.3.2
   H2O + dioxygen + L-phenylalanine ⇌ NH4(+) + keto-phenylpyruvate + hydrogen peroxide  (intracellular)
   Genes: Q91_0686 or Q91_0769 or Q91_1632

20. L-Tyrosine:oxygen oxidoreductase (deaminating) (MNXR14134_i), EC 1.4.3.2
   H(+) + H2O + dioxygen + L-tyrosine zwitterion ⇌ H(+) + NH4(+) + 3-(4-hydroxyphenyl)pyruvate + hydrogen peroxide  (intracellular)
   Genes: Q91_0686 or Q91_0769 or Q91_1632

21. L-tyrosine:pyruvate aminotransferase (MNXR18726_i), EC 2.6.1.58
   pyruvate + L-tyrosine zwitterion ⇌ 3-(4-hydroxyphenyl)pyruvate + L-alanine zwitterion  (intracellular)
   Genes: Q91_0686 or Q91_0769 or Q91_1632

22. L-phenylalanine:pyruvate aminotransferase (MNXR8072_i), EC 2.6.1.58
   pyruvate + L-phenylalanine ⇌ keto-phenylpyruvate + L-alanine zwitterion  (intracellular)
   Genes: Q91_0686 or Q91_0769 or Q91_1632

23. L-Phenylalanine:2-oxoglutarate aminotransferase (MNXR32168_i), EC 2.6.1.1, 2.6.1.24, 2.6.1.42, 2.6.1.5, 2.6.1.57, 2.6.1.58, 2.6.1.60, 2.6.1.7, 2.6.1.9
   2-oxoglutarate + L-phenylalanine ⇌ keto-phenylpyruvate + L-glutamate  (intracellular)
   Genes: Q91_0686 or Q91_1632 or Q91_0769

24. L-serine hydro-lyase (adding indole; L-tryptophan-forming) (MNXR5140_i), EC 4.2.1.122, 4.2.1.20
   H2O + L-tryptophan zwitterion ⇌ indole + L-serine  (intracellular)
   Genes: Q91_1082 or Q91_2222 or Q91_1083

25. Phosphoenolpyruvate:D-erythrose-4-phosphate C-(1-carboxyvinyl)transferase (phosphate hydrolysing, 2-carboxy-2-oxoethyl-forming) (MNXR1486_i), EC 2.5.1.54, 4.1.2.15
   H2O + D-erythrose 4-phosphate(2-) + phosphoenolpyruvate ⇌ 7-phospho-2-dehydro-3-deoxy-D-arabino-heptonate + phosphate  (intracellular)
   Genes: Q91_0081

26. 2-Dehydro-3-deoxy-D-arabino-heptonate 7-phosphate phosphate-lyase (cyclyzing) (MNXR1594_i), EC 4.2.3.4, 4.6.1.3
   (-)-3-dehydroquinate + phosphate ⇌ 7-phospho-2-dehydro-3-deoxy-D-arabino-heptonate  (intracellular)
   Genes: Q91_0058

27. N-(5-Phospho-D-ribosyl)anthranilate:pyrophosphate phosphoribosyl-transferase (MNXR55047_i), EC 2.4.2.18
   anthranilate + 5-phosphoribosyl diphosphate ⇌ diphosphate(3-) + N-(5-phosphonato-beta-D-ribosyl)anthranilate  (intracellular)
   Genes: Q91_1999

28. N-(5-Phospho-beta-D-ribosyl)anthranilate ketol-isomerase (MNXR4422_i), EC 5.3.1.24
   N-(5-phosphonato-beta-D-ribosyl)anthranilate ⇌ 1-(2-carboxylatophenylamino)-1-deoxy-D-ribulose 5-phosphate(3-)  (intracellular)
   Genes: Q91_1081

29. 3-Dehydroquinate hydro-lyase (MNXR55233_i), EC 4.2.1.10
   H2O + 3-Dehydroshikimate ⇌ (-)-3-dehydroquinate  (intracellular)
   Genes: Q91_1852